Carbohydrate-active enzymes of one genome, by CAZy family (locus or protein name [GenBank protein]).
Glycoside Hydrolases (GH) in 184 proteins; GlycosylTransferases (GT) in 51 proteins; Polysaccharide Lyases (PL) in 1 proteins; Carbohydrate Esterases (CE) in 16 proteins; Carbohydrate-Binding Modules (CBM) in 22 proteins

GH2 (15): AQPE_2677 [BBE18515.1]; AQPE_3681 [BBE19496.1]; AQPE_4521 [BBE20330.1]; AQPE_0221 [BBE16084.1]; AQPE_1074 [BBE16927.1]; AQPE_1200 [BBE17052.1]; AQPE_2023 [BBE17864.1]; AQPE_4706 [BBE20513.1]; AQPE_1273 [BBE17124.1]; AQPE_1948 [BBE17791.1]; AQPE_0913 [BBE16769.1]; AQPE_2609 [BBE18447.1]; AQPE_4670 [BBE20477.1]; AQPE_1701 [BBE17545.1]; AQPE_2811 [BBE18648.1]
GH2+CBMnc+GH2 (1): AQPE_3837 [BBE19650.1]
GH3 (16): AQPE_0295 [BBE16158.1]; AQPE_1500 [BBE17350.1]; AQPE_4543 [BBE20352.1]; AQPE_4542 [BBE20351.1]; AQPE_3373 [BBE19197.1]; AQPE_0143 [BBE16006.1]; AQPE_0317 [BBE16180.1]; AQPE_2800 [BBE18637.1]; AQPE_2812 [BBE18649.1]; AQPE_4594 (fragment) [BBE20402.1]; AQPE_4538 [BBE20347.1]; AQPE_2623 [BBE18461.1]; AQPE_1501 (fragment) [BBE17351.1]; AQPE_4593 (fragment) [BBE20401.1]; AQPE_3722 [BBE19537.1]; AQPE_4541 [BBE20350.1]
GH5 (4): AQPE_1944 [BBE17787.1]; AQPE_4796 [BBE20602.1]; AQPE_1055 [BBE16908.1]; AQPE_2604 [BBE18442.1]
GH8 (1): AQPE_2614 [BBE18452.1]
GH9 (3): AQPE_4817 [BBE20623.1]; AQPE_4182 [BBE19991.1]; AQPE_3180 [BBE19007.1]
GH10 (1): AQPE_3169 [BBE18996.1]
GH13 (3): AQPE_2256 [BBE18096.1]; AQPE_3171 [BBE18998.1]; AQPE_2255 [BBE18095.1]
GH15 (1): AQPE_1342 [BBE17193.1]
GH16 (3): AQPE_1859 [BBE17702.1]; AQPE_3355 [BBE19179.1]; AQPE_3807 [BBE19621.1]
GH18+CE4+GT2 (1): AQPE_3892 [BBE19704.1]
GH20 (4): AQPE_4364 [BBE20173.1]; AQPE_4425 [BBE20234.1]; AQPE_2637 [BBE18475.1]; AQPE_1482 [BBE17333.1]
GH23 (1): AQPE_1333 [BBE17184.1]
GH23+CBM50+CBM50 (1): AQPE_0076 [BBE15940.1]
GH26 (1): AQPE_1059 [BBE16912.1]
GH27 (6): AQPE_4511 [BBE20320.1]; AQPE_2596 [BBE18434.1]; AQPE_1641 [BBE17490.1]; AQPE_4390 (fragment) [BBE20199.1]; AQPE_4391 (fragment) [BBE20200.1]; AQPE_1314 [BBE17165.1]
GH28 (5): AQPE_4673 [BBE20480.1]; AQPE_4143 [BBE19954.1]; AQPE_3780 [BBE19594.1]; AQPE_4139 [BBE19950.1]; AQPE_1113 [BBE16966.1]
GH29 (6): AQPE_2955 [BBE18787.1]; AQPE_1893 [BBE17736.1]; AQPE_5026 [BBE20832.1]; AQPE_4604 (fragment) [BBE20412.1]; AQPE_1488 [BBE17339.1]; AQPE_1572 [BBE17422.1]
GH30 (3): AQPE_1362 [BBE17213.1]; AQPE_3806 [BBE19620.1]; AQPE_1366 [BBE17217.1]
GH31 (1): AQPE_4684 [BBE20491.1]
GH32 (1): AQPE_2312 [BBE18152.1]
GH33 (3): AQPE_2688 (fragment) [BBE18526.1]; AQPE_4363 [BBE20172.1]; AQPE_2689 (fragment) [BBE18527.1]
GH35 (2): AQPE_3683 [BBE19498.1]; AQPE_2597 [BBE18435.1]
GH36 (3): AQPE_0620 [BBE16481.1]; AQPE_0837 [BBE16694.1]; AQPE_1721 [BBE17565.1]
GH42 (2): AQPE_1068 [BBE16921.1]; AQPE_1707 [BBE17551.1]
GH43 (11): AQPE_0132 [BBE15995.1]; AQPE_1269 [BBE17120.1]; AQPE_0992 [BBE16845.1]; AQPE_1942 [BBE17785.1]; AQPE_1943 [BBE17786.1]; AQPE_3170 [BBE18997.1]; AQPE_0140 [BBE16003.1]; AQPE_2622 [BBE18460.1]; AQPE_3244 [BBE19071.1]; AQPE_3769 [BBE19583.1]; AQPE_4592 [BBE20400.1]
GH43+CBM32 (1): AQPE_0144 [BBE16007.1]
GH43+CBM6 (2): AQPE_0142 [BBE16005.1]; AQPE_0127 [BBE15990.1]
GH43+CBM91 (3): AQPE_4142 [BBE19953.1]; AQPE_0133 [BBE15996.1]; AQPE_0129 [BBE15992.1]
GH44 (1): AQPE_1057 [BBE16910.1]
GH50 (1): AQPE_1285 [BBE17136.1]
GH51 (2): AQPE_3090 [BBE18920.1]; AQPE_4105 [BBE19916.1]
GH51+GH43 (1): AQPE_2593 [BBE18431.1]
GH53 (1): AQPE_0631 [BBE16492.1]
GH57 (1): AQPE_0118 [BBE15982.1]
GH65 (1): AQPE_2257 [BBE18097.1]
GH67 (1): AQPE_3167 [BBE18994.1]
GH73+CBM50 (1): AQPE_3315 [BBE19141.1]
GH76 (1): AQPE_1284 [BBE17135.1]
GH77 (1): AQPE_4107 [BBE19918.1]
GH78 (7): AQPE_2754 (fragment) [BBE18591.1]; AQPE_1823 [BBE17666.1]; AQPE_0296 [BBE16159.1]; AQPE_0218 [BBE16081.1]; AQPE_2620 [BBE18458.1]; AQPE_4713 [BBE20520.1]; AQPE_3243 [BBE19070.1]
GH88 (1): AQPE_4431 [BBE20240.1]
GH92 (7): AQPE_1287 [BBE17138.1]; AQPE_1503 [BBE17353.1]; AQPE_4516 [BBE20325.1]; AQPE_1283 [BBE17134.1]; AQPE_0470 [BBE16333.1]; AQPE_1286 [BBE17137.1]; AQPE_3354 [BBE19178.1]
GH94 (1): AQPE_2680 [BBE18518.1]
GH95 (3): AQPE_4207 [BBE20016.1]; AQPE_0126 [BBE15989.1]; AQPE_4603 [BBE20411.1]
GH97 (5): AQPE_1033 [BBE16886.1]; AQPE_0207 [BBE16070.1]; AQPE_1063 [BBE16916.1]; AQPE_0206 [BBE16069.1]; AQPE_4512 [BBE20321.1]
GH105 (6): AQPE_4135 [BBE19946.1]; AQPE_1221 [BBE17072.1]; AQPE_0609 [BBE16470.1]; AQPE_0297 [BBE16160.1]; AQPE_1297 [BBE17148.1]; AQPE_4674 [BBE20481.1]
GH106 (2): AQPE_0665 [BBE16526.1]; AQPE_4668 [BBE20475.1]
GH108 (1): AQPE_3644 [BBE19459.1]
GH109 (3): AQPE_2860 [BBE18696.1]; AQPE_4374 [BBE20183.1]; AQPE_4407 [BBE20216.1]
GH110 (1): AQPE_0294 [BBE16157.1]
GH117 (1): AQPE_4671 [BBE20478.1]
GH123 (1): AQPE_4415 [BBE20224.1]
GH125 (1): AQPE_4814 [BBE20620.1]
GH127 (1): AQPE_2594 [BBE18432.1]
GH130 (2): AQPE_2253 [BBE18093.1]; AQPE_0806 [BBE16666.1]
GH136 (1): AQPE_1272 [BBE17123.1]
GH140 (1): AQPE_3363 [BBE19187.1]
GH144 (1): AQPE_2624 [BBE18462.1]
GH146 (2): AQPE_0130 [BBE15993.1]; AQPE_1313 [BBE17164.1]
GH154 (2): AQPE_2916 [BBE18751.1]; AQPE_0549 [BBE16411.1]
GH164 (1): AQPE_0564 [BBE16426.1]
GH171 (2): AQPE_4195 [BBE20004.1]; AQPE_4196 [BBE20005.1]
GH177 (2): AQPE_2390 [BBE18228.1]; AQPE_2583 [BBE18421.1]
GHnc (5): AQPE_0961 [BBE16814.1]; AQPE_0797 [BBE16657.1]; AQPE_4897 [BBE20703.1]; AQPE_3207 [BBE19034.1]; AQPE_2755 [BBE18592.1]
GT1 (1): AQPE_1417 [BBE17268.1]
GT2 (15): AQPE_0811 [BBE16668.1]; AQPE_4189 [BBE19998.1]; AQPE_1054 [BBE16907.1]; AQPE_4303 [BBE20112.1]; AQPE_3058 [BBE18888.1]; AQPE_1776 [BBE17619.1]; AQPE_0366 [BBE16229.1]; AQPE_1692 [BBE17536.1]; AQPE_3333 [BBE19158.1]; AQPE_3293 [BBE19119.1]; AQPE_2391 [BBE18229.1]; AQPE_1580 [BBE17430.1]; AQPE_1048 [BBE16901.1]; AQPE_1873 [BBE17716.1]; AQPE_1621 [BBE17471.1]
GT4 (11): AQPE_2978 [BBE18810.1]; AQPE_3056 [BBE18886.1]; AQPE_2217 [BBE18057.1]; AQPE_0117 [BBE15981.1]; AQPE_3325 [BBE19151.1]; AQPE_3436 [BBE19260.1]; AQPE_4766 [BBE20572.1]; AQPE_3052 (fragment) [BBE18882.1]; AQPE_3173 [BBE19000.1]; AQPE_1398 [BBE17249.1]; AQPE_1231 [BBE17082.1]
GT5 (2): AQPE_2048 (fragment) [BBE17889.1]; AQPE_2069 [BBE17910.1]
GT9 (1): AQPE_2484 [BBE18322.1]
GT19 (1): AQPE_4215 [BBE20024.1]
GT20 (1): AQPE_1344 [BBE17195.1]
GT26 (1): AQPE_4761 [BBE20567.1]
GT28 (1): AQPE_3038 [BBE18868.1]
GT30 (1): AQPE_1405 [BBE17256.1]
GT35 (1): AQPE_3174 [BBE19001.1]
GT51 (3): AQPE_3397 [BBE19221.1]; AQPE_1757 [BBE17600.1]; AQPE_5009 [BBE20815.1]
GT111 (1): AQPE_4987 [BBE20793.1]
GT119 (2): AQPE_3514 [BBE19329.1]; AQPE_3037 [BBE18867.1]
GT121 (1): AQPE_2493 [BBE18331.1]
GTnc (7): AQPE_3894 [BBE19706.1]; AQPE_4773 [BBE20579.1]; AQPE_3324 [BBE19150.1]; AQPE_4770 [BBE20576.1]; AQPE_3257 [BBE19083.1]; AQPE_1351 [BBE17202.1]; AQPE_4767 [BBE20573.1]
PL22 (1): AQPE_4667 [BBE20474.1]
CE2 (1): AQPE_0694 [BBE16554.1]
CE4 (1): AQPE_1938 [BBE17781.1]
CE6 (1): AQPE_0141 [BBE16004.1]
CE8 (1): AQPE_4141 [BBE19952.1]
CE9 (1): AQPE_0292 [BBE16155.1]
CE11 (1): AQPE_1819 (fragment) [BBE17662.1]
CE12 (1): AQPE_4144 [BBE19955.1]
CE12+CE12 (1): AQPE_4672 [BBE20479.1]
CE15 (2): AQPE_0575 [BBE16437.1]; AQPE_2818 [BBE18655.1]
CE19 (1): AQPE_4140 [BBE19951.1]
CE20 (4): AQPE_3166 [BBE18993.1]; AQPE_1067 [BBE16920.1]; AQPE_4365 [BBE20174.1]; AQPE_1270 [BBE17121.1]
CBM20+CBM20+GH77 (1): AQPE_3352 [BBE19176.1]
CBM32+GH29 (1): AQPE_0131 [BBE15994.1]
CBM48+CBM48+CBM48+CBM48 (1): AQPE_3012 [BBE18842.1]
CBM48+GH13 (1): AQPE_1809 [BBE17652.1]
CBM50+CBM50+CBM50+CBM50 (1): AQPE_4133 [BBE19944.1]
CBM98+CBM48+GH13 (1): AQPE_2265 [BBE18105.1]
CBM103+CBMnc (1): AQPE_3808 [BBE19622.1]
CBM108 (2): AQPE_1058 [BBE16911.1]; AQPE_4707 [BBE20514.1]
CBMnc+GH78 (2): AQPE_0667 [BBE16528.1]; AQPE_0298 [BBE16161.1]

Together, these records describe Aquipluma nitroreducens MeG22.